Organism: Alteromonas aestuariivivens. Proteins placed by automatic annotation (unreviewed entries).

Member: glucosamine-1-phosphate N-acetyltransferase (EC 2.3.1.157); UDP-N-acetylglucosamine diphosphorylase (EC 2.7.7.23). Genes: glmU (DXV75_07580, A0A3D8MAI9)
  alpha-D-glucosamine 1-phosphate + acetyl-CoA = N-acetyl-alpha-D-glucosamine 1-phosphate + CoA + H(+) [RHEA:13725]
  N-acetyl-alpha-D-glucosamine 1-phosphate + UTP + H(+) = UDP-N-acetyl-alpha-D-glucosamine + diphosphate [RHEA:13509]
Member: UDP-3-O-(3-hydroxymyristoyl)glucosamine N-acyltransferase (EC 2.3.1.191). Genes: lpxD (DXV75_02720, A0A3D8MEZ6)
  a UDP-3-O-[(3R)-3-hydroxyacyl]-alpha-D-glucosamine + a (3R)-hydroxyacyl-[ACP] = a UDP-2-N,3-O-bis[(3R)-3-hydroxyacyl]-alpha-D-glucosamine + holo-[ACP] + H(+) [RHEA:53836]
Member: lipid-A-disaccharide synthase (EC 2.4.1.182). Genes: lpxB (DXV75_14435, A0A3D8M4H9)
  a lipid X + a UDP-2-N,3-O-bis[(3R)-3-hydroxyacyl]-alpha-D-glucosamine = a lipid A disaccharide + UDP + H(+) [RHEA:67828]

Pathway: LPS lipid A biosynthesis (bacterial outer membrane biogenesis) in Alteromonas aestuariivivens.
